Fatty acid biosynthesis in Secundilactobacillus silagincola

Class: Lipid metabolism. Proteins placed by automatic annotation (unreviewed entries).

Member: beta-ketoacyl-[acyl-carrier-protein] synthase III (EC 2.3.1.180). Genes: fabH (IWT5_00930, A0A1Z5J1K3)
  malonyl-[ACP] + acetyl-CoA + H(+) = 3-oxobutanoyl-[ACP] + CO2 + CoA [RHEA:12080]
Member: 3-oxoacyl-[acyl-carrier-protein] reductase (EC 1.1.1.100). Genes: fabG (IWT5_00934, A0A1Z5J167)
  a (3R)-hydroxyacyl-[ACP] + NADP(+) = a 3-oxoacyl-[ACP] + NADPH + H(+) [RHEA:17397]
Member: beta-ketoacyl-[acyl-carrier-protein] synthase I (EC 2.3.1.41); beta-ketoacyl-[acyl-carrier-protein] synthase II (EC 2.3.1.179). Genes: fabB (IWT5_00935, A0A1Z5J151)
  a fatty acyl-[ACP] + malonyl-[ACP] + H(+) = a 3-oxoacyl-[ACP] + holo-[ACP] + CO2 [RHEA:22836]
  (9Z)-hexadecenoyl-[ACP] + malonyl-[ACP] + H(+) = 3-oxo-(11Z)-octadecenoyl-[ACP] + holo-[ACP] + CO2 [RHEA:55040]
Other members. Genes: acpP_1 (IWT5_00931, A0A1Z5J113), accB_1 (IWT5_00936, A0A1Z5J161), acpP_2 (IWT5_00976, A0A1Z5J1A6), accB_2 (IWT5_02161, A0A1Z5J5E1)
